Organism: Chenopodium quinoa
Source: MapMan bin assignment (MapMan store resource 546)

Electron supply (11):
aur62003079-ra aur62006039-ra aur62031798-ra aur62001601-ra aur62022718-ra aur62036515-ra aur62037059-ra aur62004536-ra aur62035589-ra aur62008912-ra aur62007896-ra

First (19):
aur62000269-ra, aur62002396-ra, aur62002405-ra, aur62002406-ra, aur62002407-ra, aur62002408-ra, aur62006617-ra, aur62011521-ra, aur62011522-ra, aur62015741-ra, aur62015742-ra, aur62016339-ra, aur62016340-ra, aur62020469-ra, aur62023781-ra, aur62023782-ra, aur62023783-ra, aur62023784-ra, aur62023785-ra

Methyl-end (9):
aur62012037-ra, aur62012261-ra, aur62012262-ra, aur62015373-ra, aur62018508-ra, aur62019218-ra, aur62020911-ra, aur62022894-ra, aur62022895-ra

MapMan bin: Lipid metabolism > fatty acid metabolism > fatty acid desaturation
Identifier: 5.1.7
Parent bin: Lipid metabolism > fatty acid metabolism
Child terms with annotated genes: Lipid metabolism > fatty acid metabolism > fatty acid desaturation > electron supply (11); Lipid metabolism > fatty acid metabolism > fatty acid desaturation > first desaturation (19); Lipid metabolism > fatty acid metabolism > fatty acid desaturation > methyl-end desaturation (9)
